# Degradation of flavonoids - Vibrio ziniensis
KEGG pathway vzi00946
Organism: Vibrio ziniensis (Prokaryotes > Bacteria > other Gammaproteobacteria > Vibrio)
Projected from a reference pathway through KEGG orthologs, so not all of it need apply to this organism.
Only part of this genome's gene assignments is listed here.
Class: Metabolism > Biosynthesis of other secondary metabolites

Flavonoids are polyphenolic compounds with the C6-C3-C6 skeleton structure. Natural flavonoids, including their O-glycoside and C-glycoside forms, are synthesized as plant secondary metabolites and thus ubiquitously found in foods of plant origin. Because of the potential health benefits of dietary flavonoids, there has been much interest in characterizing the involvement of gut microbiome and identifying key metabolites and their interactions. For example, equol metabolized from soy products is known to have estrogenic activity.

Reactions
  Rutin => Isoquercitrin. Rutin + H2O <=> Isoquercitrin + beta-L-Rhamnose (R13063, EC 3.2.1.40). Catalysed by alpha-L-rhamnosidase: G5S32_18645.
  Naringin => Naringenin 7-O-beta-D-glucoside. Naringin + H2O <=> Naringenin 7-O-beta-D-glucoside + beta-L-Rhamnose (R13064, EC 3.2.1.40). Catalysed by alpha-L-rhamnosidase: G5S32_18645.
